Organism: Punica granatum
Source: MapMan bin assignment (PLAZA 5.0)

Genes assigned to this bin (1):
- PGR102G2828

MapMan bin: RNA biosynthesis > RNA polymerase II-dependent transcription > transcription co-activation > TFIId complex > component TAF7
Identifier: 15.3.4.2.5
Parent bin: RNA biosynthesis > RNA polymerase II-dependent transcription > transcription co-activation > TFIId complex
